One subsystem of 2341083.3 (emmamglass/ProbioticsAndWomensHealth), a genome-scale metabolic model of Mycobacterium innocens: 3 reactions and 5 genes.
The model file names no subsystems; reactions are grouped by the subsystem or pathway that their identifiers have in BiGG, VMH, KEGG or MetaCyc, so a group may be only a fragment of its pathway.
Gene identifiers with a prefix, such as mkn:MKAN_02685, appear to be sequence matches in KEGG and can belong to other species.

1. UDP-N-acetylmuramate:L-alanine ligase (ADP-forming), EC 6.3.2.8
   UDP-MurNAc + ATP + L-Alanine -> UDP-N-acetylmuramoyl-L-alanine + ADP + Phosphate + H+  (cytosol)
   Genes: mkn:MKAN_02685 or ndk:I601_2734 or tro:trd_0063

2. UDP-N-acetylmuramoyl-L-alanine:D-glutamate ligase(ADP-forming), EC 6.3.2.9
   D-Glutamate + UDP-N-acetylmuramoyl-L-alanine + ATP -> UDP-N-acetylmuramoyl-L-alanyl-D-glutamate + ADP + Phosphate + H+  (cytosol)
   Genes: mkn:MKAN_02700

3. Glutamate Racemase, EC 5.1.1.3
   L-Glutamate <-> D-Glutamate  (cytosol)
   Genes: mkn:MKAN_06195

Genes: mkn:MKAN_02685, ndk:I601_2734, tro:trd_0063, mkn:MKAN_02700, mkn:MKAN_06195

Subsystem: D-Glutamine and D-glutamate metabolism